Gluconeogenesis in Pseudomonas moraviensis

Class: Carbohydrate biosynthesis. Proteins placed by automatic annotation (unreviewed entries).

Member: pyruvate, water dikinase (EC 2.7.9.2). Genes: CKQ80_04450 (A0A2A2PH54)
  pyruvate + ATP + H2O = phosphoenolpyruvate + AMP + phosphate + 2 H(+) [RHEA:11364]
Member: glucose-6-phosphate isomerase (EC 5.3.1.9). Genes: pgi (CKQ80_18615, A0A2A2PPS2)
  alpha-D-glucose 6-phosphate = beta-D-fructose 6-phosphate [RHEA:11816]
Member: triose-phosphate isomerase (EC 5.3.1.1). Genes: tpiA (CKQ80_09825, A0A2A2PJF6)
  D-glyceraldehyde 3-phosphate = dihydroxyacetone phosphate [RHEA:18585]
Member: phosphoenolpyruvate carboxykinase (ATP) (EC 4.1.1.49). Genes: pckA (CKQ80_12410, A0A2A2PK76)
  oxaloacetate + ATP = phosphoenolpyruvate + ADP + CO2 [RHEA:18617]
